Pathway: Biotin metabolism - Staphylococcus lutrae
KEGG pathway slz00780
Organism: Staphylococcus lutrae (Prokaryotes > Bacteria > Bacilli > Staphylococcus)
Derived from the reference map by orthology, which does not show that the pathway is active here.
Class: Metabolism > Metabolism of cofactors and vitamins

Biotin (vitamin H or vitamin B7) is the essential cofactor of biotin-dependent carboxylases, such as pyruvate carboxylase and acetyl-CoA carboxylase. Mammals cannot synthesize biotin, while in bacteria, fungi, and plants it is synthesized from pimelate thioester through different pathways. In E. coli and many organisms, pimelate thioester is derived from malonyl-ACP. The pathway starts with the methylation to malonyl-ACP methyl ester, followed by the fatty acid chain elongation cycle to form pimeloyl-ACP methyl ester, which is then demethylated to form pimeloyl-ACP. Pimeloyl-ACP is converted to biotin through the final four steps in the biotin bicyclic ring assembly, which are conserved among biotin-producing organisms. In B. subtilis, biotin is derived from pimeloyl-ACP formed by oxidative cleavage of long-chain acyl-ACPs. Some bacteria synthesize biotin from pimeloyl-CoA derived from pimelate. Biotin is covalently attached to biotin-dependent carboxylase by biotin protein ligase, also known as holocarboxylase synthase in mammals, to form an active holocarboxylase. After degradation of the biotinylated carboxylase into biocytin, it is further degraded by biotinidase to release free biotin, which is recycled in holocarboxylase synthesis. Biotin is catabolized by beta-oxidation of the valeric acid side chain or oxidation of sulfur in the heterocyclic ring.

## Biotin biosynthesis, pimeloyl-ACP/CoA => biotin (module M00123, complete in this genome)
1. Pimeloyl-[acyl-carrier protein] => 8-Amino-7-oxononanoate. Pimeloyl-[acyl-carrier protein] + L-Alanine <=> 8-Amino-7-oxononanoate + Acyl-carrier protein + CO2 (R10124, EC 2.3.1.47). Catalysed by 8-amino-7-oxononanoate synthase: B5P37_05425.
2. New starting compound: Pimeloyl-CoA => 8-Amino-7-oxononanoate. Pimeloyl-CoA + L-Alanine <=> 8-Amino-7-oxononanoate + CoA + CO2 (R03210, EC 2.3.1.47). Catalysed by 8-amino-7-oxononanoate synthase: B5P37_05425.
3. 8-Amino-7-oxononanoate => 7,8-Diaminononanoate. S-Adenosyl-L-methionine + 8-Amino-7-oxononanoate <=> S-Adenosyl-4-methylthio-2-oxobutanoate + 7,8-Diaminononanoate (R03231, EC 2.6.1.62). Catalysed by adenosylmethionine---8-amino-7-oxononanoate aminotransferase: B5P37_05430.
4. 7,8-Diaminononanoate => Dethiobiotin. ATP + 7,8-Diaminononanoate + CO2 <=> ADP + Orthophosphate + Dethiobiotin (R03182, EC 6.3.3.3). Catalysed by dethiobiotin synthetase: B5P37_05435.
5. Dethiobiotin => Biotin. Dethiobiotin + Sulfur donor + 2 S-Adenosyl-L-methionine + 2 e- + 2 H+ <=> Biotin + 2 L-Methionine + 2 5'-Deoxyadenosine (R01078, EC 2.8.1.6). Catalysed by biotin synthase: B5P37_06215.

## Pimeloyl-ACP biosynthesis, BioC-BioH pathway, malonyl-ACP => pimeloyl-ACP (module M00572, partly present)
1. Malonyl-[acyl-carrier protein] => Malonyl-[acp] methyl ester. Reaction R09543. No gene is listed for this step.
2. Malonyl-[acp] methyl ester => 3-Ketoglutaryl-[acp] methyl ester. Malonyl-[acp] methyl ester + Malonyl-[acyl-carrier protein] <=> 3-Ketoglutaryl-[acp] methyl ester + CO2 + Acyl-carrier protein (R10115, EC 2.3.1.179). Catalysed by 3-oxoacyl-[acyl-carrier-protein] synthase II: B5P37_08875.
3. 3-Ketoglutaryl-[acp] methyl ester => 3-Hydroxyglutaryl-[acp] methyl ester. 3-Ketoglutaryl-[acp] methyl ester + NADPH + H+ <=> 3-Hydroxyglutaryl-[acp] methyl ester + NADP+ (R10116, EC 1.1.1.100). Catalysed by 3-oxoacyl-[acyl-carrier protein] reductase: B5P37_10585, B5P37_10295.
4. 3-Hydroxyglutaryl-[acp] methyl ester => Enoylglutaryl-[acp] methyl ester. 3-Hydroxyglutaryl-[acp] methyl ester <=> Enoylglutaryl-[acp] methyl ester + H2O (R10117, EC 4.2.1.59). Catalysed by 3-hydroxyacyl-[acyl-carrier-protein] dehydratase: B5P37_02500.
5. Enoylglutaryl-[acp] methyl ester => Glutaryl-[acp] methyl ester. Enoylglutaryl-[acp] methyl ester + NADPH + H+ <=> Glutaryl-[acp] methyl ester + NADP+ (R10118, EC 1.3.1.10). Catalysed by enoyl-[acyl-carrier protein] reductase I: B5P37_09035.
6. Glutaryl-[acp] methyl ester => 3-Ketopimeloyl-[acp] methyl ester. Glutaryl-[acp] methyl ester + Malonyl-[acyl-carrier protein] <=> 3-Ketopimeloyl-[acp] methyl ester + CO2 + Acyl-carrier protein (R10119, EC 2.3.1.179). Catalysed by 3-oxoacyl-[acyl-carrier-protein] synthase II: B5P37_08875.
7. 3-Ketopimeloyl-[acp] methyl ester => 3-Hydroxypimeloyl-[acp] methyl ester. 3-Ketopimeloyl-[acp] methyl ester + NADPH + H+ <=> 3-Hydroxypimeloyl-[acp] methyl ester + NADP+ (R10120, EC 1.1.1.100). Catalysed by 3-oxoacyl-[acyl-carrier protein] reductase: B5P37_10585, B5P37_10295.
8. 3-Hydroxypimeloyl-[acp] methyl ester => Enoylpimeloyl-[acp] methyl ester. 3-Hydroxypimeloyl-[acp] methyl ester <=> Enoylpimeloyl-[acp] methyl ester + H2O (R10121, EC 4.2.1.59). Catalysed by 3-hydroxyacyl-[acyl-carrier-protein] dehydratase: B5P37_02500.
9. Enoylpimeloyl-[acp] methyl ester => Pimeloyl-[acyl-carrier protein] methyl ester. Enoylpimeloyl-[acp] methyl ester + NADPH + H+ <=> Pimeloyl-[acyl-carrier protein] methyl ester + NADP+ (R10122, EC 1.3.1.10). Catalysed by enoyl-[acyl-carrier protein] reductase I: B5P37_09035.
10. Pimeloyl-[acyl-carrier protein] methyl ester => Pimeloyl-[acyl-carrier protein]. Reaction R09725. No gene is listed for this step.

## Further reactions
Pimelate => Pimeloyl-CoA. ATP + Pimelate + CoA <=> AMP + Diphosphate + Pimeloyl-CoA (R03209, EC 6.2.1.14). Catalysed by 6-carboxyhexanoate--CoA ligase: B5P37_05420.
8-Amino-7-(carboxyamino)nonanoate => Dethiobiotin. 8-Amino-7-(carboxyamino)nonanoate + ATP <=> Dethiobiotin + ADP + Orthophosphate (R12934, EC 6.3.3.3). Catalysed by dethiobiotin synthetase: B5P37_05435.
Biotin => Biotinyl-5'-AMP. ATP + Biotin <=> Diphosphate + Biotinyl-5'-AMP (R01074, EC 6.3.4.15). Catalysed by BirA family transcriptional regulator, biotin operon repressor / biotin---[acetyl-CoA-carboxylase] ligase: B5P37_11345.
Biotinyl-5'-AMP => Holo-[carboxylase]. Biotinyl-5'-AMP + Apo-[carboxylase] <=> AMP + Holo-[carboxylase] (R05145, EC 6.3.4.15). Catalysed by BirA family transcriptional regulator, biotin operon repressor / biotin---[acetyl-CoA-carboxylase] ligase: B5P37_11345.

## Compounds on the reference map, across all species
L-Lysine; Urea; Biotin; 7,8-Diaminononanoate; Pimeloyl-CoA; 8-Amino-7-oxononanoate; Malonyl-[acyl-carrier protein]; Biotinyl-CoA; Dethiobiotin; Pimelate; Biocytin; Biotinyl-5'-AMP; Holo-[carboxylase]; Malonyl-[acp] methyl ester; Pimeloyl-[acyl-carrier protein]; Pimeloyl-[acyl-carrier protein] methyl ester; 3-Ketoglutaryl-[acp] methyl ester; 3-Hydroxyglutaryl-[acp] methyl ester; Enoylglutaryl-[acp] methyl ester; Glutaryl-[acp] methyl ester; 3-Ketopimeloyl-[acp] methyl ester; 3-Hydroxypimeloyl-[acp] methyl ester; Enoylpimeloyl-[acp] methyl ester; Bisnorbiotin; Tetranorbiotin; Biotin sulfoxide; Biotin sulfone; Long-chain acyl-[acyl-carrier protein]; 8-Amino-7-(carboxyamino)nonanoate

## Modules complete in this genome
Biotin biosynthesis, pimeloyl-ACP/CoA => biotin (M00123)
Biotin biosynthesis, BioW pathway, pimelate => pimeloyl-CoA => biotin (M00577)

## Related pathways
Fatty acid biosynthesis; Lysine degradation
